Organism: Mus musculus (translated from human by orthology)
Evidence: text mining, prediction, high-throughput screens or automatic expansion of pathway diagrams; not curated as such by hand

Text-mined or predicted regulation:
- Transcription factors without a cited paper, each regulates transcription of [this gene product]: E2f4, Fos, Mitf, Sox2 [PAZAR, DoRothEA confidence D]

Target: Elac1
Identifier: Q8VEB6
Protein name: Zinc phosphodiesterase ELAC protein 1